# Amino acid metabolism > biosynthesis > shikimate family > tryptophan > anthranilate synthase heterodimer > subunit beta

Organism: Gossypium hirsutum
Source: MapMan bin assignment (PLAZA 5.0)

Genes assigned to this bin (4):
Gohir.A12G154000, Gohir.A03G112800, Gohir.D02G137151, Gohir.D12G157100

Identifier: 4.1.5.3.1.2
Parent bin: Amino acid metabolism > biosynthesis > shikimate family > tryptophan > anthranilate synthase heterodimer
